Organism: Naematelia encephala. Proteins placed by automatic annotation (unreviewed entries).

Other members. Genes: BCR39DRAFT_496248 (A0A1Y2B104)

Pathway: glycerol degradation via glycerol kinase pathway (polyol metabolism) in Naematelia encephala.
